Iron-sulfur cluster biosynthesis in Ramlibacter pinisoli

Class: Cofactor biosynthesis. Proteins placed by automatic annotation (unreviewed entries).

Member: cysteine desulfurase (EC 2.8.1.7). Genes: iscS (GON04_02005, A0A6N8IMX7)
  (sulfur carrier)-H + L-cysteine = (sulfur carrier)-SH + L-alanine [RHEA:43892]
